# Vesicle trafficking > anterograde trafficking > Coat protein II (COPII) coatomer machinery > coat protein recruiting

Organism: Spirodela polyrhiza
Source: MapMan bin assignment (MapMan store resource 545)

Vesicle trafficking > anterograde trafficking > Coat protein II (COPII) coatomer machinery > coat protein recruiting > small GTPase (Sar1) (2):
- spipo3g0025600
- spipo0g0085000

Vesicle trafficking > anterograde trafficking > Coat protein II (COPII) coatomer machinery > coat protein recruiting > guanyl-nucleotide exchange factor (Sec12) (1):
spipo15g0010300

Vesicle trafficking > anterograde trafficking > Coat protein II (COPII) coatomer machinery > coat protein recruiting > Sar1-GTPase-regulating protein (Sec16) (1):
- spipo17g0022200

Identifier: 22.1.1.2
Parent bin: Vesicle trafficking > anterograde trafficking > Coat protein II (COPII) coatomer machinery
Child terms with annotated genes: Vesicle trafficking > anterograde trafficking > Coat protein II (COPII) coatomer machinery > coat protein recruiting > small GTPase (Sar1) (2); Vesicle trafficking > anterograde trafficking > Coat protein II (COPII) coatomer machinery > coat protein recruiting > guanyl-nucleotide exchange factor (Sec12) (1); Vesicle trafficking > anterograde trafficking > Coat protein II (COPII) coatomer machinery > coat protein recruiting > Sar1-GTPase-regulating protein (Sec16) (1)
